A KEGG organism pathway
Organism: Pseudomonas asiatica (Prokaryotes > Bacteria > other Gammaproteobacteria > Pseudomonas)
Genes are placed on KEGG's reference pathway by orthology. The organism may not use every step.
Only part of this genome's gene assignments is listed here.

[Reaction sequence 1 (genes listed for only part of it)]
Step 1: D-Glyceraldehyde 3-phosphate + Pyruvate <=> 1-Deoxy-D-xylulose 5-phosphate. Pyruvate + D-Glyceraldehyde 3-phosphate <=> 1-Deoxy-D-xylulose 5-phosphate + CO2 (R05636, EC 2.2.1.7). Catalysed by 1-deoxy-D-xylulose-5-phosphate synthase: dxs (LG197_07810).
Step 2: 1-Deoxy-D-xylulose 5-phosphate => 2-C-Methyl-D-erythritol 4-phosphate. 2-C-Methyl-D-erythritol 4-phosphate + NADP+ <=> 1-Deoxy-D-xylulose 5-phosphate + NADPH + H+ (R05688, EC 1.1.1.267). Catalysed by 1-deoxy-D-xylulose-5-phosphate reductoisomerase: ispC (LG197_11100).
Step 3: 2-C-Methyl-D-erythritol 4-phosphate => 4-(Cytidine 5'-diphospho)-2-C-methyl-D-erythritol. 2-C-Methyl-D-erythritol 4-phosphate + CTP <=> 4-(Cytidine 5'-diphospho)-2-C-methyl-D-erythritol + Diphosphate (R05633, EC 2.7.7.60). Catalysed by 2-C-methyl-D-erythritol 4-phosphate cytidylyltransferase: ispD (LG197_11180).
Step 4: 4-(Cytidine 5'-diphospho)-2-C-methyl-D-erythritol => 2-Phospho-4-(cytidine 5'-diphospho)-2-C-methyl-D-erythritol. 4-(Cytidine 5'-diphospho)-2-C-methyl-D-erythritol + ATP <=> 2-Phospho-4-(cytidine 5'-diphospho)-2-C-methyl-D-erythritol + ADP (R05634, EC 2.7.1.148). Catalysed by 4-diphosphocytidyl-2-C-methyl-D-erythritol kinase: ispE (LG197_09050).
Step 5: 2-Phospho-4-(cytidine 5'-diphospho)-2-C-methyl-D-erythritol => 2-C-Methyl-D-erythritol 2,4-cyclodiphosphate. 2-Phospho-4-(cytidine 5'-diphospho)-2-C-methyl-D-erythritol <=> 2-C-Methyl-D-erythritol 2,4-cyclodiphosphate + CMP (R05637, EC 4.6.1.12). Catalysed by 2-C-methyl-D-erythritol 2,4-cyclodiphosphate synthase: ispF (LG197_11200).
Step 6: 2-C-Methyl-D-erythritol 2,4-cyclodiphosphate => 1-Hydroxy-2-methyl-2-butenyl 4-diphosphate. 2-C-Methyl-D-erythritol 2,4-cyclodiphosphate + 2 Reduced ferredoxin <=> 1-Hydroxy-2-methyl-2-butenyl 4-diphosphate + H2O + 2 Oxidized ferredoxin (R08689, EC 1.17.7.1). Catalysed by (E)-4-hydroxy-3-methylbut-2-enyl-diphosphate synthase: ispG (LG197_09795). Alternatively: 1-Hydroxy-2-methyl-2-butenyl 4-diphosphate + H2O + Oxidized flavodoxin <=> 2-C-Methyl-D-erythritol 2,4-cyclodiphosphate + Reduced flavodoxin (R10859, EC 1.17.7.3). Catalysed by (E)-4-hydroxy-3-methylbut-2-enyl-diphosphate synthase: ispG.
Step 7: 1-Hydroxy-2-methyl-2-butenyl 4-diphosphate => Isopentenyl diphosphate. 1-Hydroxy-2-methyl-2-butenyl 4-diphosphate + 2 Reduced ferredoxin + 2 H+ <=> Isopentenyl diphosphate + 2 Oxidized ferredoxin + H2O (R05884, EC 1.17.7.4). Catalysed by 4-hydroxy-3-methylbut-2-en-1-yl diphosphate reductase: ispH (LG197_08245).
Step 8: Isopentenyl diphosphate <=> Dimethylallyl diphosphate. Reaction R01123.

[Reaction sequence 2]
Step 1: Dimethylallyl diphosphate + Isopentenyl diphosphate => Geranyl diphosphate. Dimethylallyl diphosphate + Isopentenyl diphosphate <=> Diphosphate + Geranyl diphosphate (R01658, EC 2.5.1.1). Catalysed by geranylgeranyl diphosphate synthase, type II: ispA (LG197_07815).
Step 2: Geranyl diphosphate + Isopentenyl diphosphate => trans,trans-Farnesyl diphosphate. Geranyl diphosphate + Isopentenyl diphosphate <=> Diphosphate + trans,trans-Farnesyl diphosphate (R02003, EC 2.5.1.10). Catalysed by geranylgeranyl diphosphate synthase, type II: ispA.
Step 3: trans,trans-Farnesyl diphosphate + Isopentenyl diphosphate => Geranylgeranyl diphosphate. trans,trans-Farnesyl diphosphate + Isopentenyl diphosphate <=> Diphosphate + Geranylgeranyl diphosphate (R02061, EC 2.5.1.29). Catalysed by geranylgeranyl diphosphate synthase, type II: ispA.

[Further reactions]
  Acetyl-CoA <=> Acetoacetyl-CoA. 2 Acetyl-CoA <=> CoA + Acetoacetyl-CoA (R00238, EC 2.3.1.9). Catalysed by acetyl-CoA C-acetyltransferase: LG197_00625, LG197_08100, LG197_13970, LG197_21695.
  trans-Anhydromevalonate 5-phosphate => Isopentenyl phosphate. trans-Anhydromevalonate 5-phosphate <=> Isopentenyl phosphate + CO2 (R12895, EC 4.1.1.126). Catalysed by flavin prenyltransferase: ubiX (LG197_07920).
  1-Hydroxy-2-methyl-2-butenyl 4-diphosphate => Dimethylallyl diphosphate. Dimethylallyl diphosphate + 2 Oxidized ferredoxin + H2O <=> 1-Hydroxy-2-methyl-2-butenyl 4-diphosphate + 2 Reduced ferredoxin + 2 H+ (R08210, EC 1.17.7.4). Catalysed by 4-hydroxy-3-methylbut-2-en-1-yl diphosphate reductase: ispH.
  trans,trans-Farnesyl diphosphate => di-trans,poly-cis-Undecaprenyl diphosphate. trans,trans-Farnesyl diphosphate + 8 Isopentenyl diphosphate <=> di-trans,poly-cis-Undecaprenyl diphosphate + 8 Diphosphate (R06447, EC 2.5.1.31). Catalysed by undecaprenyl diphosphate synthase: uppS (LG197_11090).
  trans,trans-Farnesyl diphosphate => all-trans-Octaprenyl diphosphate. trans,trans-Farnesyl diphosphate + 5 Isopentenyl diphosphate <=> all-trans-Octaprenyl diphosphate + 5 Diphosphate (R09248, EC 2.5.1.90). Catalysed by octaprenyl-diphosphate synthase: LG197_08630.

This pathway is Terpenoid backbone biosynthesis - Pseudomonas asiatica.
KEGG pathway pasi00900
Class: Metabolism > Metabolism of terpenoids and polyketides
